Folate biosynthesis in Loktanella litorea DSM 29433
Subsystem of EMBL GEMs Loktanella litorea DSM 29433, a genome-scale metabolic model of Loktanella litorea DSM 29433. It holds 3 reactions and 1 gene.
The model file names no subsystems; reactions are grouped by the subsystem or pathway that their identifiers have in BiGG, VMH, KEGG or MetaCyc, so a group may be only a fragment of its pathway.

- Dihydroneopterin => Glycolaldehyde + 2 Amino 4 hydroxy 6 hydroxymethyl 7 8 dihydropteridine in the cytosol. Dihydroneopterin aldolase, no gene assigned.
- 4-Aminobenzoate + 2 Amino 4 hydroxy 6 hydroxymethyl 7 8 dihydropteridine => Dihydropteroate + H2O in the cytosol. Dihydropteroate synthase, encoded by WP_090206265.1.
- Chorismate + Ammonium => 4-amino-4-deoxychorismate + H2O in the cytosol. PABB (EC 2.6.1.85), no gene assigned.